FAS-associated death domain protein (FADD, UniProt Q645M6)

Organism: Bos taurus

Regulation
FLICE-RIP2 Complex inhibits (-) FAS-associated death domain protein

Function
Apoptotic adaptor molecule that recruits caspase-8 or caspase-10 to the activated Fas (CD95) or TNFR-1 receptors. The resulting aggregate called the death-inducing signaling complex (DISC) performs caspase-8 proteolytic activation. Active caspase-8 initiates the subsequent cascade of caspases mediating apoptosis (By similarity). Involved in interferon-mediated antiviral immune response, playing a role in the positive regulation of interferon signaling (By similarity).